Organism: Changpingibacter yushuensis JY-X040, genome GCF_014041995.1 (Actinomycetota); 11 of 11 orthologous groups of one pathway present.

- MurA, UDP-N-acetylglucosamine enolpyruvyl transferase (COG0766; EC 2.5.1.7): H2O17_RS04790 (WP_182050636.1, 440 aa)
- MurB, UDP-N-acetylmuramate dehydrogenase (COG0812; 1.3.1.98): H2O17_RS02795 (WP_182050233.1, 391 aa)
- MurC, UDP-N-acetylmuramate-alanine ligase (COG0773; EC 6.3.2.8): H2O17_RS07825 (WP_182049181.1, 456 aa)
- MurD, UDP-N-acetylmuramoylalanine-D-glutamate ligase (COG0771; EC 6.3.2.9): H2O17_RS07840 (WP_246311192.1, 491 aa)
- MurE, UDP-N-acetylmuramyl tripeptide synthase (COG0769; EC 6.3.2.13): H2O17_RS07855 (WP_246311194.1, 507 aa)
- MurF, UDP-N-acetylmuramyl pentapeptide synthase (COG0770; EC 6.3.2.10): H2O17_RS07850 (WP_182049186.1, 467 aa)
- Rfe, UDP-N-acetylmuramyl pentapeptide phosphotransferase/UDP-N-acetylglucosamine-1-phosphate transferase (COG0472; EC 2.7.8.13): H2O17_RS07845 (WP_182049185.1, 361 aa), H2O17_RS09500 (WP_182049451.1, 405 aa)
- MurG, UDP-N-acetylglucosamine:LPS N-acetylglucosamine transferase (COG0707; EC 2.4.1.227): H2O17_RS07830 (WP_182049182.1, 371 aa)
- MurI, Glutamate racemase (COG0796; EC 5.1.1.3): H2O17_RS04625 (WP_182050590.1, 278 aa)
- DdlA, D-alanine-D-alanine ligase (COG1181; EC 6.3.2.4): H2O17_RS04815 (WP_182050645.1, 377 aa), H2O17_RS11400 (WP_182049774.1, 326 aa)
- Alr, Alanine racemase (COG0787; EC 5.1.1.1): H2O17_RS03105 (WP_182050290.1, 382 aa)

Pathway or system: Mureine biosynthesis.
